Viral life cycle - HIV-1 - Eublepharis macularius (Leopard gecko)
KEGG pathway emc03250
Organism: Eublepharis macularius (Leopard gecko) (Eukaryotes > Animals > Reptiles > Squamata)
Genes are placed on KEGG's reference pathway by orthology. The organism may not use every step.
Class: Genetic Information Processing > Information processing in viruses

Interactions and regulation (reference wiring, genes placed by orthology)
  HGS binds TSG101.
  PPIA binds TNPO3.
  TNPO3 binds CPSF7/CPSF6.
  CPSF7/CPSF6 binds TNPO3.
  TNPO3 binds PPIA.
  RAN binds XPO1.
  AFF4 binds CDK9, CCNT2/CCNT1, ELL/ELL2 and MLLT1/MLLT3.
  CDK9 phosphorylates NELFA/NELFB/NELFCD and SUPT4H1/SUPT5H.

Genes
  FURIN (129345276): furin [K01349; EC 3.4.21.75]
  CDK9 (129342608): cyclin-dependent kinase 9 [K02211; EC 2.7.11.22, 2.7.11.23]
  PPIA (129342273): peptidyl-prolyl cis-trans isomerase A [K03767; EC 5.2.1.8]
  129337314: C-C chemokine receptor type 2-like [K04180]
  129337879: C-C chemokine receptor type 5-like [K04180]
  CXCR4 (129323432): C-X-C chemokine receptor type 4 [K04189]
  EP300 (129335504): histone acetyltransferase p300 [K04498; EC 2.3.1.48]
  CREBBP (129340604): CREB-binding protein isoform X1 [K04498; EC 2.3.1.48]
  KAT2B (129337637): histone acetyltransferase KAT2B isoform X1 [K06062; EC 2.3.1.48]
  KAT2A (129340608): histone acetyltransferase KAT2A [K06062; EC 2.3.1.48]
  RAN (129341638): GTP-binding nuclear protein Ran [K07936]
  PIN1 (129345925): peptidyl-prolyl cis-trans isomerase NIMA-interacting 1 isoform X1 [K09578; EC 5.2.1.8]
  MAP1S (129330882): microtubule-associated protein 1S [K10429]
  MAP1B (129334572): microtubule-associated protein 1B [K10429]
  SMARCB1 (129341707): SWI\/SNF-related matrix-associated actin-dependent regulator of chromatin subfamily B member 1 [K11648]
  129325419: ranBP2-like and GRIP domain-containing protein 3 isoform X1 [K12172; EC 2.3.2.-]
  HGS (129328808): hepatocyte growth factor-regulated tyrosine kinase substrate isoform X1 [K12182]
  TSG101 (129324145): tumor susceptibility gene 101 protein isoform X1 [K12183]
  CHMP4B (129330514): charged multivesicular body protein 4b [K12194]
  CHMP6 (129329351): charged multivesicular body protein 6 [K12195]
  VPS4B (129333325): vacuolar protein sorting-associated protein 4B [K12196]
  VPS4A (129343843): vacuolar protein sorting-associated protein 4A [K12196]
  PDCD6IP (129337407): programmed cell death 6-interacting protein isoform X1 [K12200]
  XPO1 (129335136): exportin-1 [K14290]
  NUP153 (129333360): nuclear pore complex protein Nup153 [K14296]
  CPSF7 (129323730): cleavage and polyadenylation specificity factor subunit 6/7 [K14398]
  CPSF6 (129335430): cleavage and polyadenylation specificity factor subunit 6/7 [K14398]
  129326745: interferon-induced GTP-binding protein Mx1-like isoform X1 [K14754]
  SUPT4H1 (129344762): transcription elongation factor SPT4 [K15171]
  SUPT5H (129343129): transcription elongation factor SPT5 [K15172]
  NELFA (129331828): negative elongation factor A [K15179]
  NELFB (129341825): negative elongation factor B [K15180]
  NELFCD (129331126): negative elongation factor C/D [K15181]
  ELL (129330215): RNA polymerase II elongation factor ELL [K15183]
  ELL2 (129334404): RNA polymerase II elongation factor ELL [K15183]
  AFF4 (129329263): AF4/FMR2 family member 4 [K15185]
  MLLT1 (129330483): protein ENL [K15187]
  MLLT3 (129335060): protein AF-9 [K15187]
  CCNT2 (129324387): cyclin T [K15188]
  CCNT1 (129328638): cyclin T [K15188]
  TNPO3 (129335632): transportin-3 [K15436]
  BICD2 (129328104): protein bicaudal D homolog 2 isoform X1 [K18739]
  BICD1 (129336324): protein bicaudal D homolog 1 isoform X1 [K18739]
  129346304: protein bicaudal D homolog 2-like isoform X1 [K18739]
  SAMHD1 (129330045): deoxynucleoside triphosphate triphosphohydrolase SAMHD1 [K22544; EC 3.1.5.-]
  PSIP1 (129335224): PC4 and SFRS1-interacting protein [K25057]
  SERINC5 (129334554): serine incorporator 5 isoform X1 [K25655]
  SERINC3 (129330195): serine incorporator 3 [K25661]
  FEZ1 (129342473): fasciculation and elongation protein zeta-1 [K25663]
  MDFIC (129336090): MyoD family inhibitor domain-containing protein [K27688]
